# Stac2
Organism: Mus musculus (translated from human by orthology)
Evidence: text mining, prediction, high-throughput screens or automatic expansion of pathway diagrams; not curated as such by hand
Identifier: Q8R1B0
Protein name: SH3 and cysteine-rich domain-containing protein 2

Text-mined or predicted regulation:
Transcription factors without a cited paper, each regulates transcription of Stac2: Cebpa, Ctcf, E2f1, Egr1 [PAZAR, DoRothEA confidence D]